EMBL GEMs Thermodesulfovibrio aggregans TGE P1: Histidine metabolism
Organism: Thermodesulfovibrio aggregans TGE P1
10 reactions and 9 genes.
The model file names no subsystems; reactions are grouped by the subsystem or pathway that their identifiers have in BiGG, VMH, KEGG or MetaCyc, so a group may be only a fragment of its pathway.

reaction | equation | compartment | EC | gene rule | PMID
Phosphoribosylpyrophosphate synthetase | ATP + Alpha-D-Ribose 5-phosphate ⇌ AMP + H+ + 5-Phospho-alpha-D-ribose 1-diphosphate | cytosol | 2.7.6.1 | WP_059176686.1 | -
ATP phosphoribosyltransferase | ATP + 5-Phospho-alpha-D-ribose 1-diphosphate → Diphosphate + 1-(5-Phosphoribosyl)-ATP | cytosol | 2.4.2.17 | WP_059176756.1 | -
Phosphoribosyl-ATP pyrophosphatase | H2O + 1-(5-Phosphoribosyl)-ATP → H+ + Diphosphate + 1-(5-Phosphoribosyl)-AMP | cytosol | 3.6.1.31 | WP_059175455.1 | -
Phosphoribosyl-AMP cyclohydrolase | H2O + 1-(5-Phosphoribosyl)-AMP → 1-(5-Phosphoribosyl)-5-[(5-phosphoribosylamino)methylideneamino]imidazole-4-carboxamide | cytosol | 3.5.4.19 | WP_059175455.1 | -
1-(5-phosphoribosyl)-5-[(5-phosphoribosylamino)methylideneamino)imidazole-4-carboxamide isomerase | 1-(5-Phosphoribosyl)-5-[(5-phosphoribosylamino)methylideneamino]imidazole-4-carboxamide ⇌ 5-[(5-phospho-1-deoxyribulos-1-ylamino)methylideneamino]-1-(5-phosphoribosyl)imidazole-4-carboxamide | cytosol | 5.3.1.16 | WP_059175678.1 | -
Imidazole-glycerol-3-phosphate synthase | L-Glutamine + 5-[(5-phospho-1-deoxyribulos-1-ylamino)methylideneamino]-1-(5-phosphoribosyl)imidazole-4-carboxamide → 5-Amino-1-(5-Phospho-D-ribosyl)imidazole-4-carboxamide + D-erythro-1-(Imidazol-4-yl)glycerol 3-phosphate + L-Glutamate + H+ | cytosol | 4.1.3.- | WP_059175681.1 and WP_059176641.1 | -
Imidazoleglycerol-phosphate dehydratase | D-erythro-1-(Imidazol-4-yl)glycerol 3-phosphate → H2O + 3-(Imidazol-4-yl)-2-oxopropyl phosphate | cytosol | 4.2.1.19 | WP_059175413.1 | -
Histidinol-phosphate transaminase | L-Glutamate + 3-(Imidazol-4-yl)-2-oxopropyl phosphate → 2-Oxoglutarate + L-Histidinol phosphate | cytosol | 2.6.1.9 | WP_059175414.1 | -
Histidinol-phosphatase | H2O + L-Histidinol phosphate → L-Histidinol + Phosphate | cytosol | 3.1.3.15 | WP_059175413.1 | -
Histidinol dehydrogenase | H2O + L-Histidinol + 2 NAD+ → 3 H+ + L-Histidine + 2 NADH | cytosol | 1.1.1.23 | WP_082673529.1 | -

Genes: WP_059176756.1, WP_082673529.1, WP_059175413.1, WP_059175414.1, WP_059175681.1, WP_059176641.1, WP_059175455.1, WP_059175678.1, WP_059176686.1